Complex: Predicted complex EMX2-VRK3
Organism: Homo sapiens
Complex Portal accession: CPX-13438

Components:
- EMX2 (Homeobox protein EMX2, UniProt Q04743)
- VRK3 (Serine/threonine-protein kinase VRK3, UniProt Q8IV63)

hu.MAP: huMAP3_00365.1
Evidence: machine learning method evidence used in automatic assertion (ECO:0008004)